Organism: Mus musculus (translated from human by orthology)
Evidence: text mining, prediction, high-throughput screens or automatic expansion of pathway diagrams; not curated as such by hand

Text-mined or predicted regulation:
1. Transcription factors without a cited paper, each regulates transcription of [this gene product]: Cebpa, Ets1, Foxp1, Runx1, Sox2, Stat1 [PAZAR, DoRothEA confidence D]; E2f4 [ARACNe-GTEx, PAZAR, DoRothEA confidence D]; Tbp [ENCODE-proximal]

Target: Nxf1
Identifier: Q99JX7
Protein name: Nuclear RNA export factor 1